AGORA2 Fusobacterium nucleatum subsp polymorphum ATCC 10953, a genome-scale metabolic model of Fusobacterium nucleatum subsp polymorphum ATCC 10953: subsystems with one or two reactions

Chlorocyclohexane and chlorobenzene degradation
- 2-Chloro-cis,cis-muconate + H+ ⇌ Hydrochloric Acid + trans-4-Carboxymethylenebut-2-en-4-olide in the cytosol. 2-chloro-2,5-dihydro-5-oxofuran-2-acetate lyase (decyclizing), encoded by AT688_RS08560.
- 2-Chloro-2,5-dihydro-5-oxofuran-2-acetate ⇌ 3-Chloro-cis,cis-muconate + H+ in the cytosol. (2R)-2-chloro-2,5-dihydro-5-oxofuran-2-acetate lyase (ring-opening), encoded by AT688_RS08560.

Toluene degradation
- (Hydroxymethylphenyl)succinyl-CoA + NAD+ ⇌ Benzoylsuccinyl-CoA + H+ + NADH in the cytosol. (3S)-3-Hydroxyacyl-CoA:NAD+ oxidoreductase, encoded by FNP_RS05925.
- 4-Methylmuconolactone ⇌ 3-Methylmuconolactone in the cytosol. 4-Carboxymethyl-4-methylbut-2-en-1,4-olide methylmutase, encoded by purE.

Carbon fixation pathways in prokaryotes
- 3-hydroxypropanoyl-CoA(4-) ⇌ H2O + acryloyl-CoA(4-) in the cytosol. 3-Hydroxypropionyl-CoA hydro-lyase, encoded by AT688_RS05875.

Steroid metabolism
- Acetyl-CoA + cortisol ⇌ CoA + Hydrocortisone acetate in the cytosol. Acetyl-CoA:cortisol O-acetyltransferase, encoded by epsC.
- 25(S)-trihydroxycoprostanoyl-CoA + NAD+ ⇌ 3a,7a-Dihydroxy-5b-24-oxocholestanoyl-CoA + H+ + NADH in the cytosol. 3alpha,7alpha,24-trihydroxy-5beta-cholestanoyl-CoA oxidoreductase (NAD), encoded by FNP_RS05925.

Atrazine degradation
- Biuret + H2O ⇌ Allophanate + Ammonium in the cytosol. biuret amidohydrolase, encoded by def or FNP_RS06670.
- Biuret + H2O + H+ ⇌ CO2 + Ammonium + Urea in the cytosol. Biuret amidohydrolase, encoded by FNP_RS06670 or def.

C5-branched dibasic acid metabolism
- (3S)-Citryl-CoA ⇌ Acetyl-CoA + H+ + Oxaloacetate in the cytosol. (3S)-citryl-CoA oxaloacetate-lyase (acetyl-CoA-forming), encoded by FNP_RS04250.

Benzoate degradation
- 4-Carboxy-2-hydroxymuconate semialdehyde + H2O ⇌ 4-Carboxy-2-oxo-4-pentenoate + Formate + H+ in the cytosol. 4-Carboxy-2-hydroxymuconate semialdehyde Hydrolase, encoded by FNP_RS05525.
- 2-Carboxy-2,5-dihydro-5-oxofuran-2-acetate + H+ → 5-Oxo-4,5-dihydrofuran-2-acetate + CO2 in the cytosol. 4-carboxymuconolactone decarboxylase (EC 4.1.1.44), encoded by FNP_RS02095.

Transport, extracellular
- cholesterol [extracellular space] ⇌ cholesterol [periplasm]. cholesterol diffusion extracellular to periplasm, no gene assigned.
- Pyridoxal 5-phosphate [extracellular space] ⇌ Pyridoxal 5-phosphate [periplasm]. Pyridoxal 5-phosphate diffusion extracellular to periplasm, no gene assigned.

Nicotine degradation
- 2,6-Dihydroxypseudooxynicotine + H2O ⇌ 2,6-Dihydroxypyridine + 4-Methylaminobutyrate + H+ in the cytosol. 2,6-dihydroxypseudooxynicotine hydrolase, encoded by FNP_RS05525.

Methane metabolism
- alpha,beta-Dihydroxyethyl-ThDP + formaldehyde ⇌ glycerone + H+ + Thiamine diphosphate in the cytosol. alpha,beta-Dihydroxyethyl-TPP:formaldehyde glycolaldehydetransferase, encoded by dxs or AT688_RS10240.
- formaldehyde + D-xylulose 5-phosphate(2-) ⇌ glycerone + Glyceraldehyde 3-phosphate in the cytosol. D-Xylulose-5-phosphate:formaldehyde glycolaldehydetransferase, encoded by dxs or AT688_RS10240.

Nitrogen metabolism
- 6 Reduced ferredoxin + 4 H+ + 2 Nitrite → 6 Oxidized ferredoxin + 4 H2O + 2 Ammonium in the cytosol. Ferredoxin--nitrite reductase, irreversible, encoded by AT688_RS05770.
- H2O + NAD+ + Ammonium ⇌ 2 H+ + Hydroxylamine + NADH in the cytosol. NADH:hydroxylamine oxidoreductase, encoded by FNP_RS03345 or hcp.

Squalene and cholesterol synthesis
- Farnesyl diphosphate ⇌ alpha-Farnesene + Diphosphate in the cytosol. (2E,6E)-farnesyl-diphosphate diphosphate-lyase(alpha-farnesene-forming), encoded by FNP_RS05460 or aroC.

Ascorbate and aldarate metabolism
- D-Galactarate → 5-Dehydro-4-deoxy-D-glucarate + H2O in the cytosol. galactarate dehydratase (EC 4.2.1.42), encoded by FNP_RS07380 or FNP_RS04580 or AT688_RS04385 or AT688_RS01945.
- L-gulono-1,4-lactone + H2O ⇌ L-gulonate + H+ in the cytosol. L-Gulono-1,4-lactone lactonohydrolase, encoded by pth.

tRNA Charging
- L-Glutamyl-tRNA(Glu) + H+ + NADPH → L-Glutamate 1-semialdehyde + NADP+ + tRNA (Glu) in the cytosol. glutamyl-tRNA reductase (EC 1.2.1.70), encoded by hemA or FNP_RS03600.
- ATP + L-glutamate + tRNA (Glu) → AMP + L-Glutamyl-tRNA(Glu) + Diphosphate in the cytosol. Glutamyl-tRNA synthetase (EC 6.1.1.17), encoded by FNP_RS00460.

Geraniol degradation
- H2O + NAD+ + trans-Citral ⇌ Geranic acid + 2 H+ + NADH in the cytosol. geranial:NAD+ oxidoreductase, encoded by FNP_RS03080 or WP_032836198.1.
- 3-Hydroxy-5-methylhex-4-enoyl-CoA + NAD+ ⇌ 5-Methyl-3-oxo-4-hexenoyl-CoA + H+ + NADH in the cytosol. 3-hydroxy-5-methylhex-4-enoyl-CoA:NAD+ oxidoreductase, encoded by FNP_RS05925.

Tetrahydrobiopterin metabolism
- GTP + H2O → 7,8-dihydroneopterin 3-triphosphate(4-) + Formate + H+ in the cytosol. GTP Cyclohydrolase I (EC 3.5.4.16), encoded by 393480.8.2112_1.peg.

Xylene degradation
- 2-Hydroxy-6-oxo-7-methylocta-2,4-dienoate + H2O ⇌ H+ + Isobutyrate, 2-Methylpropanoate + 2-Oxopent-4-enoate in the cytosol. 2-Hydroxy-6-oxo-7-methylocta-2,4-dienoate acylhydrolase, encoded by FNP_RS05525.
- Acetate + H+ + 2-Oxopent-4-enoate ⇌ 2-Hydroxy-6-oxo-hept-2,4-dienoate + H2O in the cytosol. 2-hydroxymuconic semi-aldehyde (m-xylene), encoded by FNP_RS05525.

Arachidonic acid metabolism
- 5(S)-HPETE(1-) + 2 Reduced glutathione → 5(S)-HETE + Oxidized glutathione + H2O in the cytosol. Glutathione Peroxidase (EC 1.11.1.9), encoded by AT688_RS00590.

Biosynthesis of siderophore group nonribosomal peptides
- H2O + Isochorismate → 2,3-Dihydro-2,3-dihydroxybenzoate + Pyruvate in the cytosol. isochorismatase (EC 3.3.2.1), encoded by FNP_RS06315 or AT688_RS05480.
- Isochorismate → Pyruvate + Salicylic acid, o-Hydroxybenzoic acid in the cytosol. Isochorismate pyruvate-lyase (salicylate-forming) (EC 4.1.99.-), encoded by FNP_RS05265 or AT688_RS06570.

Taurine and hypotaurine metabolism
- L-cysteate(1-) + H+ → CO2 + Taurine in the cytosol. 3-Sulfoalanine Carboxy-Lyase (EC 4.1.1.15, 4.1.1.29), encoded by FNP_RS01385.

Histone phosphorylation
- Protein serine ⇌ [Protein]-D-serine in the cytosol. [Protein]-L-serine epimerase, encoded by murI or AT688_RS09425 or FNP_RS00575 or FNP_RS06680.
- ATP + Protein histidine → ADP + H+ + Protein N-pros-phosphohistidine in the cytosol. ATP:protein-L-histidine N(pi)-phosphotransferase, encoded by AT688_RS05040 or FNP_RS06735.

Limonene and pinene degradation
- cis-2-Methyl-5-isopropylhexa-2,5-dienal + H2O + NAD+ ⇌ cis-2-Methyl-5-isopropylhexa-2,5-dienoic acid + 2 H+ + NADH in the cytosol. cis-2-Methyl-5-isopropylhexa-2,5-dienal dehydrogenase, encoded by FNP_RS03080 or WP_032836198.1.
- H2O + NAD+ + trans-2-Methyl-5-isopropylhexa-2,5-dienal ⇌ 2 H+ + NADH + trans-2-Methyl-5-isopropylhexa-2,5-dienoic acid in the cytosol. trans-2-Methyl-5-isopropylhexa-2,5-dienal dehydrogenase, encoded by FNP_RS03080 or WP_032836198.1.

Naphthalene degradation
- 2-Methylnaphthalene + Fumarate → Naphthyl-2-methyl-succinic acid in the cytosol. Spore photoproduct lyase (EC 4.1.99.-), encoded by FNP_RS05265 or AT688_RS06570.

Unassigned
- H+ + Oxaloacetate → CO2 + Pyruvate in the cytosol. Oxaloacetate Decarboxylase (EC 1.1.1.38, 1.1.1.40, 4.1.1.-, 4.1.1.3), encoded by FNP_RS08605 or FNP_RS08600.

Oxalate metabolism
- ATP + CoA + H+ + oxalate(2-) ⇌ AMP + oxalyl-CoA + Diphosphate in the cytosol. Oxalate:CoA ligase (AMP-forming) (EC 6.2.1.8), encoded by FNP_RS05655.

Cyanoamino acid metabolism
- (Z)-Phenylacetaldehyde oxime ⇌ Benzyl cyanide + H2O in the cytosol. (Z)-phenylacetaldehyde-oxime hydro-lyase, encoded by FNP_RS01450 or AT688_RS08920 or FNP_RS00475 or alr.

Oxidative phosphorylation
- H2O + Diphosphate → H+ + 2 phosphate in the cytosol. Inorganic Diphosphatase (EC 3.6.1.1), encoded by FNP_RS11175 or (FNP_RS03635 or AT688_RS00955 or AT688_RS02765).

Carbon fixation in photosynthetic organisms
- H2O + Sedoheptulose 1,7-bisphosphate → phosphate + Sedoheptulose 7-phosphate in the cytosol. Sedoheptulose 1,7-bisphosphate 1-phosphohydrolase, encoded by gmhB.

Selenoamino acid metabolism
- H2O + Se-Adenosylselenohomocysteine → Adenosine + Selenohomocysteine in the cytosol. Se-Adenosylselenohomocysteine Hydrolase (EC 3.3.1.1), encoded by AT688_RS05480 or FNP_RS06315.
- ATP + H+ + selenate → Adenylylselenate + Diphosphate in the cytosol. Selenate Adenylyltransferase (EC 2.7.7.4), encoded by AT688_RS01885.

ROS detoxification
- Hydrogen peroxide + Reduced thioredoxin → 2 H2O + Oxidized thioredoxin in the cytosol. hydrogen peroxide reductase (thioredoxin) (EC 1.11.1.7), encoded by FNP_RS08885 or AT688_RS05775.

Others
- ATP + Dephospho-CoA + H+ ⇌ Adenine + 2-(5-triphosphoribosyl)-3-dephospho-CoA in the cytosol. triphosphoribosyl-dephospho-CoA synthase, encoded by upp or FNP_RS00520 or FNP_RS01480.
- H2O + Peptide-L-methionine + Oxidized thioredoxin ⇌ Peptide-L-methionine (R)-S-oxide + Reduced thioredoxin in the cytosol. Peptide-methionine thioredoxin-disulfide S-oxidoreductase, encoded by FNP_RS08635 or FNP_RS02665.

Bile acid synthesis
- NAD+ + 5beta-cholestane-3alpha,7alpha,26-triol ⇌ H+ + NADH + 3alpha,7alpha-dihydroxy-5beta-cholestan-26-al in the cytosol. Alcohol Dehydrogenase Bile Acid Biosynthesis, encoded by FNP_RS11090.